EMBL GEMs Planctomicrobium piriforme DSM 26348: Reactions with no subsystem
Organism: Planctomicrobium piriforme DSM 26348
17 reactions and 10 genes.

1. Alcohol dehydrogenase (propanol) (ALCD3), EC 1.1.1.202
   NAD+ + 1-Propanol <=> H+ + NADH + Propanal  (cytosol)
   Genes: WP_092050169.1

2. Cystathionine b synthase (CYSTS_2)
   L-Homocysteine + L-Serine => H2O + L Cystathionine  (cytosol)

3. Cystathionine g lyase (CYSTGL_1)
   H2O + L Cystathionine => 2-Oxobutanoate + L-Cysteine + Ammonium  (cytosol)
   Genes: WP_092055172.1

4. Cysteine lyase (nadph) (CYSLY3)
   L-Cysteine + H+ + NADPH => L-Alanine + Hydrogen sulfide + NADP+  (cytosol)
   Genes: WP_092054750.1

5. Biomass reaction (Growth)
   0.000215957 10-Formyltetrahydrofolate + 0.497466 L-Alanine + 0.000215957 S-Adenosyl-L-methionine + 0.286451 L-Arginine + 0.233442 L-Asparagine + 0.233442 L-Aspartate + 52.4155 ATP + 0.00504062 Calcium + 0.00504062 Chloride + 0.000557809 CoA + 9.68419e-05 Co2+ + 0.129292 CTP + 0.000686609 Cu2+ + 0.0886878 L-Cysteine + 0.0253397 DATP + 0.0261638 DCTP + 0.0261638 DGTP + 0.0253397 DTTP + 0.000215957 FAD + 0.00650293 Fe2+ + 0.00756142 Fe3+ + 0.254849 L-Glutamine + 0.254849 L-Glutamate + 0.59329 Glycine + 0.208303 GTP + 47.0666 H2O + 0.0917461 L-Histidine + 0.281354 L-Isoleucine + 0.189029 Potassium + 0.436303 L-Leucine + 0.332324 L-Lysine + 0.148832 L-Methionine + 0.00840103 Magnesium + 0.000215957 5,10-Methylenetetrahydrofolate + 0.000669178 Mn2+ + 9.68419e-05 Menaquinol 8 + 0.00177318 NAD+ + 0.000432883 NADP+ + 0.179414 L-Phenylalanine + 0.214074 L-Proline + 0.000215957 Pyridoxal 5'-phosphate + 0.000215957 Riboflavin + 0.208977 L-Serine + 0.004201 Sulfate + 0.000215957 5,6,7,8-Tetrahydrofolate + 0.000215957 Thiamine diphosphate + 0.245675 L-Threonine + 0.0550478 L-Tryptophan + 0.133541 L-Tyrosine + 0.0968419 Undecaprenyl-diphospho-N-acetylmuramoyl-(N-acetylglucosamine)-L-ala-D-glu-meso-2,6-diaminopimeloyl-D-ala-D-ala + 0.139553 UTP + 0.409798 L-Valine + 0.000330231 Zinc => 52.2462 ADP + 52.2462 H+ + 52.242 Phosphate + 0.749462 Diphosphate  (cytosol)

6. SCYSSL (SCYSSL_1)
   2 Reduced glutathione + S-Sulfo-L-cysteine <=> L-Cysteine + Oxidized glutathione + H+ + Sulfite  (cytosol)

7. Glutathione peroxidase (GTHPe_1)
   Oxidized glutathione + 2 H2O <=> 2 Reduced glutathione + Hydrogen peroxide  (extracellular space)
   Genes: WP_092047253.1

8. IMP cyclohydrolase (ICH), EC 3.5.4.10
   5-Formamido-1-(5-phospho-D-ribosyl)imidazole-4-carboxamide => H2O + IMP  (cytosol)
   Genes: WP_092047782.1

9. Acetohydroxy acid isomeroreductase (KARA1i), EC 1.1.1.86
   (S)-2-Acetolactate + H+ + NADPH => (R)-2,3-Dihydroxy-3-methylbutanoate + NADP+  (cytosol)
   Genes: WP_092056880.1

10. 3-ketoacyl-CoA thiolase (KAT2), EC 2.3.1.9
   3-Oxohexanoyl-CoA + CoA => Acetyl-CoA + Butanoyl-CoA  (cytosol)
   Genes: WP_092051868.1

11. 3-ketoacyl-CoA thiolase (KAT3), EC 2.3.1.9
   3-Oxooctanoyl-CoA + CoA => Acetyl-CoA + Hexanoyl-CoA (n-C6:0CoA)  (cytosol)
   Genes: WP_092051868.1

12. 3-ketoacyl-CoA thiolase (KAT4), EC 2.3.1.9
   3-Oxodecanoyl-CoA + CoA => Acetyl-CoA + Octanoyl-CoA (n-C8:0CoA)  (cytosol)
   Genes: WP_092051868.1

13. 3-ketoacyl-CoA thiolase (KAT5), EC 2.3.1.9
   3-Oxododecanoyl-CoA + CoA => Acetyl-CoA + Decanoyl-CoA (n-C10:0CoA)  (cytosol)
   Genes: WP_092051868.1

14. 3-ketoacyl-CoA thiolase (KAT6), EC 2.3.1.9
   3-Oxotetradecanoyl-CoA + CoA => Acetyl-CoA + Dodecanoyl-CoA (n-C12:0CoA)  (cytosol)
   Genes: WP_092051868.1

15. 3-ketoacyl-CoA thiolase (KAT7), EC 2.3.1.9
   3-Oxohexadecanoyl-CoA + CoA => Acetyl-CoA + Tetradecanoyl-CoA (n-C14:0CoA)  (cytosol)
   Genes: WP_092051868.1

16. NADH oxidase (NOX), EC 1.6.3.3
   H+ + NADH + O2 => Hydrogen peroxide + NAD+  (cytosol)
   Genes: WP_092050781.1 and WP_092052899.1

17. Phosphoglycerate kinase (PGK_1)
   3-Phospho-D-glyceroyl phosphate + ADP <=> 3-Phospho-D-glycerate + ATP  (cytosol)
   Genes: WP_092056040.1

Genes: WP_092050169.1, WP_092054750.1, WP_092055172.1, WP_092047253.1, WP_092047782.1, WP_092056880.1, WP_092051868.1, WP_092050781.1, WP_092052899.1, WP_092056040.1